Organism: Zoysia japonica ssp. nagirizaki
Source: MapMan bin assignment (PLAZA 5.0)

CAF1 complex (5):
Zjn_sc00009.1.g03830.1.sm.mk, Zjn_sc00019.1.g02950.1.am.mkhc, Zjn_sc00029.1.g03860.1.sm.mkhc, Zjn_sc00050.1.g00480.1.sm.mkhc, Zjn_sc00065.1.g01450.1.sm.mkhc

FACT complex (5):
Zjn_sc00117.1.g00250.1.cf.mkhc, Zjn_sc00124.1.g00310.1.sm.mk, Zjn_sc00011.1.g06710.1.sm.mkhc, Zjn_sc00117.1.g00050.1.sm.mk, Zjn_sc00006.1.g06620.1.sm.mkhc

HIRA complex (2):
Zjn_sc00009.1.g04430.1.sm.mkhc, Zjn_sc00034.1.g05010.1.sm.mkhc

Subgroup 4 (2):
Zjn_sc00012.1.g02260.1.sm.mkhc, Zjn_sc00027.1.g02310.1.sm.mk

Subgroup 5 (2):
Zjn_sc00051.1.g02920.1.am.mkhc, Zjn_sc00132.1.g00240.1.am.mkhc

Subgroup 6 (3):
Zjn_sc00012.1.g02990.1.sm.mkhc, Zjn_sc00027.1.g03290.1.am.mkhc, Zjn_sc00049.1.g00650.1.am.mkhc

Subgroup 7 (2):
Zjn_sc00020.1.g00220.1.sm.mkhc, Zjn_sc00017.1.g02430.1.sm.mkhc

MapMan bin: Chromatin organisation > histone chaperone activities
Identifier: 12.2
Parent bin: Chromatin organisation
Child terms with annotated genes: Chromatin organisation > histone chaperone activities > CAF1 histone chaperone complex (5); Chromatin organisation > histone chaperone activities > FACT histone chaperone complex (5); Chromatin organisation > histone chaperone activities > HIRA histone chaperone complex (2); Chromatin organisation > histone chaperone activities > histone chaperone (ASF1) (2); Chromatin organisation > histone chaperone activities > histone chaperone (NASP) (2); Chromatin organisation > histone chaperone activities > histone chaperone (NAP) (3); Chromatin organisation > histone chaperone activities > histone chaperone (NRP) (2)
